docosahexaenoate biosynthesis IV (4-desaturase, mammals) in Chondrus crispus
Subsystem of ccrgem Chondrus 1.3, a genome-scale metabolic model of Chondrus crispus. It holds 3 reactions and 13 genes.

1. 3-oxoacyl-[acyl-carrier-protein] reductase
   3-oxo-docosapentaenoyl-CoA + H+ + NAD(P)H => (5Z,8Z,11Z,14Z,17Z)-3R-hydroxy-docosapentaenoyl-CoA + NAD(P)+  (cytosol)
   Genes: (CHC_T00008477001) or (CHC_T00008496001) or (CHC_T00008557001_1)

2. RXN-13444
   (5Z,8Z,11Z,14Z,17Z)-3R-hydroxy-docosapentaenoyl-CoA => H2O + (2E,7Z,10Z,13Z,16Z,19Z)-docosahexaenoyl-CoA  (cytosol)
   Genes: CHC_T00008580001_1

3. RXN-13445
   (2E,7Z,10Z,13Z,16Z,19Z)-docosahexaenoyl-CoA + a reduced electron acceptor => an oxidized electron acceptor + docosapentaenoyl-CoA  (cytosol)
   Genes: (CHC_T00001929001_1) or (CHC_T00000757001_1) or (CHC_T00006026001_1) or (CHC_T00003552001_1) or (CHC_T00006926001_1) or (CHC_T00004718001_1) or (CHC_T00005019001_1) or (CHC_T00001951001_1) or (CHC_T00000701001_1)